MapMan bin: Protein homeostasis > autophagy > initiation complex > kinase component ATG1
Species: Glycine max
Database: MapMan bin assignment (PLAZA 5.0)
Identifier: 19.3.1.1
Parent bin: Protein homeostasis > autophagy > initiation complex

Genes assigned to this bin (4):
- LOC100779262 (serine/threonine-protein kinase ATG1a)
- LOC100782508 (serine/threonine-protein kinase ATG1a)
- LOC100789255 (serine/threonine-protein kinase ATG1c)
- LOC100791596 (serine/threonine-protein kinase ATG1c)
